MapMan bin: Solute transport > channels > copper cation channel (COPT)
Species: Tarenaya hassleriana
Database: MapMan bin assignment (PLAZA 5.0)
Identifier: 24.3.12
Parent bin: Solute transport > channels

Genes assigned to this bin (6):
THA.LOC104799417, THA.LOC104799418, THA.LOC104806537, THA.LOC104810741, THA.LOC104810742, THA.LOC104810995
